Cagra.0228s0013 targets
Capsella grandiflora, PlantRegMap

Method: promoter motif matches that lie in conserved elements or pass the FunTFBS conservation filter

Targets with a functional binding site (FunTFBS) (399):
Cagra.3675s0009, Cagra.4586s0002, Cagra.1508s0151, Cagra.0622s0008, Cagra.0712s0035, Cagra.0402s0010, Cagra.2961s0038, Cagra.1022s0003, Cagra.3744s0001, Cagra.24333s0004, Cagra.0926s0041, Cagra.0698s0001, Cagra.1415s0003, Cagra.1671s0407, Cagra.0736s0009, Cagra.0026s0031, Cagra.1725s0037, Cagra.0050s0009, Cagra.6677s0006, Cagra.1111s0036, Cagra.1336s0015, Cagra.1671s0133, Cagra.14982s0003, Cagra.0248s0099, Cagra.0698s0019,
Cagra.0891s0043, Cagra.9568s0013, Cagra.5588s0004, Cagra.2007s0041, Cagra.0050s0050, Cagra.6152s0004, Cagra.1261s0028, Cagra.3356s0046, Cagra.0824s0090, Cagra.0228s0055, Cagra.0612s0066, Cagra.1671s0068, Cagra.2622s0027, Cagra.1961s0018, Cagra.2969s0006, Cagra.0612s0065, Cagra.2007s0042, Cagra.1725s0097, Cagra.5070s0001, Cagra.4084s0001, Cagra.1317s0007, Cagra.0964s0010, Cagra.3519s0002, Cagra.0053s0003, Cagra.1036s0037,
Cagra.23907s0008, Cagra.2098s0020, Cagra.1150s0025, Cagra.0612s0041, Cagra.1508s0173, Cagra.1504s0032, Cagra.1626s0057, Cagra.0608s0008, Cagra.0342s0023, Cagra.1891s0030, Cagra.0824s0030, Cagra.1671s0371, Cagra.4082s0023, Cagra.0834s0049, Cagra.0897s0020, Cagra.2662s0013, Cagra.3675s0010, Cagra.1209s0016, Cagra.0799s0021, Cagra.1080s0020, Cagra.3651s0002, Cagra.3125s0008, Cagra.0891s0072, Cagra.0888s0012, Cagra.3631s0017,
Cagra.0993s0079, Cagra.1725s0128, Cagra.0205s0002, Cagra.0567s0020, Cagra.1681s0005, Cagra.23565s0006, Cagra.4085s0001, Cagra.0402s0054, Cagra.1398s0025, Cagra.10445s0012, Cagra.5954s0007, Cagra.1317s0042, Cagra.1850s0013, Cagra.2438s0025, Cagra.0787s0007, Cagra.7254s0010, Cagra.3517s0053, Cagra.6942s0012, Cagra.0612s0026, Cagra.1707s0004, Cagra.5414s0004, Cagra.29743s0002, Cagra.0736s0037, Cagra.0891s0071, Cagra.0255s0042,
Cagra.24333s0005, Cagra.4395s0175, Cagra.0050s0021, Cagra.0402s0009, Cagra.0268s0007, Cagra.1399s0003, Cagra.0839s0011, Cagra.3745s0015, Cagra.0248s0003, Cagra.2516s0008, Cagra.3198s0003, Cagra.0114s0020, Cagra.5163s0003, Cagra.1317s0023, Cagra.1569s0011, Cagra.0084s0087, Cagra.1961s0082, Cagra.5650s0019, Cagra.0003s0006, Cagra.12113s0003, Cagra.4170s0002, Cagra.0487s0015, Cagra.0427s0012, Cagra.2641s0005, Cagra.0447s0015,
Cagra.2350s0069, Cagra.0891s0042, Cagra.0084s0088, Cagra.6011s0025, Cagra.0666s0019, Cagra.1036s0011, Cagra.3501s0067, Cagra.9757s0004, Cagra.1838s0004, Cagra.1961s0068, Cagra.1968s0112, Cagra.0799s0048, Cagra.1961s0053, Cagra.2007s0020, Cagra.0612s0040, Cagra.0053s0008, Cagra.6745s0005, Cagra.1742s0011, Cagra.0964s0005, Cagra.0608s0011, Cagra.3706s0012, Cagra.0917s0080, Cagra.7167s0006, Cagra.0824s0031, Cagra.3527s0071,
Cagra.6981s0006, Cagra.13025s0002, Cagra.8551s0005, Cagra.2515s0045, Cagra.0202s0059, Cagra.1659s0007, Cagra.1189s0022, Cagra.2954s0003, Cagra.3373s0044, Cagra.0086s0013, Cagra.2387s0005, Cagra.0618s0006, Cagra.0799s0049, Cagra.1317s0022, Cagra.2481s0011, Cagra.0114s0029, Cagra.16630s0001, Cagra.3807s0003, Cagra.0757s0002, Cagra.10290s0001, Cagra.1718s0015, Cagra.1658s0009, Cagra.1725s0056, Cagra.0050s0022, Cagra.1110s0014,
Cagra.1626s0056, Cagra.0301s0045, Cagra.3631s0016, Cagra.2252s0005, Cagra.0114s0019, Cagra.4538s0004, Cagra.2238s0035, Cagra.1671s0292, Cagra.1850s0016, Cagra.0434s0043, Cagra.12076s0008, Cagra.2761s0007, Cagra.5476s0008, Cagra.1681s0003, Cagra.3802s0005, Cagra.1914s0016, Cagra.0433s0003, Cagra.1655s0028, Cagra.1472s0016, Cagra.1671s0111, Cagra.0605s0091, Cagra.0434s0005, Cagra.0268s0013, Cagra.1085s0065, Cagra.4031s0030,
Cagra.4031s0045, Cagra.1080s0018, Cagra.1961s0083, Cagra.1535s0012, Cagra.9217s0025, Cagra.0618s0009, Cagra.1822s0089, Cagra.2495s0028, Cagra.0434s0042, Cagra.6186s0001, Cagra.0926s0109, Cagra.1597s0005, Cagra.1664s0001, Cagra.2236s0028, Cagra.0612s0107, Cagra.0133s0029, Cagra.3395s0002, Cagra.4395s0198, Cagra.1658s0008, Cagra.0824s0091, Cagra.2848s0017, Cagra.1961s0032, Cagra.0244s0002, Cagra.0380s0014, Cagra.4497s0012,
Cagra.0062s0033, Cagra.5414s0030, Cagra.2675s0009, Cagra.2961s0032, Cagra.2495s0004, Cagra.1232s0004, Cagra.1671s0176, Cagra.7220s0003, Cagra.4082s0006, Cagra.0338s0017, Cagra.0447s0014, Cagra.0684s0021, Cagra.1472s0014, Cagra.0157s0013, Cagra.1317s0043, Cagra.0897s0019, Cagra.11315s0002, Cagra.1961s0104, Cagra.1850s0020, Cagra.1361s0033, Cagra.5494s0004, Cagra.1226s0025, Cagra.2637s0003, Cagra.1508s0132, Cagra.0846s0022,
Cagra.0248s0098, Cagra.3822s0001, Cagra.1725s0027, Cagra.0216s0004, Cagra.12978s0004, Cagra.0605s0109, Cagra.0824s0002, Cagra.0926s0116, Cagra.6942s0013, Cagra.0096s0087, Cagra.1953s0001, Cagra.1777s0011, Cagra.6152s0005, Cagra.2636s0006, Cagra.7526s0002, Cagra.0964s0006, Cagra.0056s0003, Cagra.0608s0010, Cagra.15487s0003, Cagra.0487s0016, Cagra.1945s0006, Cagra.1725s0129, Cagra.0205s0001, Cagra.0690s0037, Cagra.0447s0016,
Cagra.0084s0092, Cagra.0891s0002, Cagra.3346s0013, Cagra.0612s0073, Cagra.0248s0132, Cagra.2213s0001, Cagra.0568s0053, Cagra.3395s0006, Cagra.1225s0014, Cagra.0612s0022, Cagra.1508s0172, Cagra.3745s0016, Cagra.1399s0004, Cagra.9729s0001, Cagra.4909s0051, Cagra.0001s0028, Cagra.2438s0006, Cagra.0807s0017, Cagra.1372s0018, Cagra.0888s0010, Cagra.2961s0009, Cagra.2381s0007, Cagra.0157s0012, Cagra.0686s0072, Cagra.7094s0020,
Cagra.4395s0106, Cagra.10834s0005, Cagra.0418s0004, Cagra.0824s0115, Cagra.4395s0165, Cagra.0551s0031, Cagra.5497s0024, Cagra.0946s0025, Cagra.3364s0008, Cagra.0338s0018, Cagra.1036s0005, Cagra.1671s0389, Cagra.3527s0070, Cagra.0844s0035, Cagra.18779s0001, Cagra.2692s0019, Cagra.4082s0031, Cagra.21437s0001, Cagra.0096s0009, Cagra.4845s0001, Cagra.22847s0002, Cagra.4395s0174, Cagra.1508s0174, Cagra.0056s0004, Cagra.0917s0024,
Cagra.3025s0008, Cagra.5647s0004, Cagra.0698s0031, Cagra.1714s0010, Cagra.1189s0013, Cagra.7623s0001, Cagra.4553s0001, Cagra.0301s0069, Cagra.0053s0007, Cagra.0483s0022, Cagra.0248s0059, Cagra.1062s0035, Cagra.0824s0079, Cagra.0917s0012, Cagra.0686s0008, Cagra.1914s0029, Cagra.0824s0001, Cagra.1696s0056, Cagra.5525s0002, Cagra.0876s0032, Cagra.3373s0043, Cagra.1365s0075, Cagra.1671s0370, Cagra.3501s0101, Cagra.0876s0033,
Cagra.3126s0016, Cagra.2350s0085, Cagra.3501s0122, Cagra.0007s0085, Cagra.0334s0020, Cagra.0844s0004, Cagra.0096s0033, Cagra.0003s0022, Cagra.4894s0027, Cagra.1361s0032, Cagra.12696s0005, Cagra.1704s0006, Cagra.1725s0098, Cagra.7242s0006, Cagra.1317s0076, Cagra.1655s0014, Cagra.0690s0006, Cagra.9217s0029, Cagra.0248s0133, Cagra.1361s0051, Cagra.0917s0069, Cagra.1695s0024, Cagra.1961s0066, Cagra.2438s0022, Cagra.1194s0007,
Cagra.0542s0034, Cagra.1036s0006, Cagra.0618s0007, Cagra.0566s0010, Cagra.21096s0002, Cagra.2369s0002, Cagra.2350s0086, Cagra.0228s0051, Cagra.0114s0032, Cagra.2771s0012, Cagra.2098s0068, Cagra.1301s0013, Cagra.2026s0019, Cagra.0134s0016, Cagra.1681s0002, Cagra.0094s0040, Cagra.1305s0012, Cagra.5557s0004, Cagra.0026s0050, Cagra.0686s0071, Cagra.0551s0032, Cagra.3356s0047, Cagra.2306s0027, Cagra.4456s0012

Targets with a motif in a conserved element (504):
Cagra.0001s0025, Cagra.0001s0029, Cagra.0003s0005, Cagra.0003s0025, Cagra.0007s0006, Cagra.0007s0051, Cagra.0026s0059, Cagra.0027s0006, Cagra.0027s0015, Cagra.0050s0015, Cagra.0050s0018, Cagra.0050s0035, Cagra.0050s0043, Cagra.0050s0068, Cagra.0050s0085, Cagra.0050s0105, Cagra.0056s0010, Cagra.0077s0008, Cagra.0077s0016, Cagra.0084s0006, Cagra.0084s0026, Cagra.0084s0071, Cagra.0084s0072, Cagra.0084s0073, Cagra.0086s0005,
Cagra.0090s0016, Cagra.0094s0011, Cagra.0096s0016, Cagra.0096s0073, Cagra.0096s0081, Cagra.0104s0026, Cagra.0114s0027, Cagra.0114s0044, Cagra.0114s0078, Cagra.0117s0013, Cagra.0133s0063, Cagra.0133s0079, Cagra.0133s0081, Cagra.0133s0115, Cagra.0147s0050, Cagra.0179s0009, Cagra.0202s0053, Cagra.0202s0063, Cagra.0228s0029, Cagra.0228s0054, Cagra.0239s0021, Cagra.0239s0054, Cagra.0248s0085, Cagra.0248s0125, Cagra.0248s0136,
Cagra.0255s0025, Cagra.0259s0007, Cagra.0265s0003, Cagra.0277s0002, Cagra.0277s0019, Cagra.0301s0014, Cagra.0316s0030, Cagra.0316s0041, Cagra.0327s0003, Cagra.0334s0021, Cagra.0334s0026, Cagra.0334s0027, Cagra.0334s0033, Cagra.0342s0005, Cagra.0342s0010, Cagra.0342s0011, Cagra.0342s0028, Cagra.0345s0002, Cagra.0380s0001, Cagra.0427s0005, Cagra.0430s0021, Cagra.0430s0033, Cagra.0430s0061, Cagra.0434s0050, Cagra.0434s0051,
Cagra.0434s0053, Cagra.0448s0023, Cagra.0450s0014, Cagra.0450s0029, Cagra.0454s0013, Cagra.0455s0002, Cagra.0483s0033, Cagra.0483s0034, Cagra.0483s0070, Cagra.0483s0071, Cagra.0483s0092, Cagra.0487s0010, Cagra.0493s0017, Cagra.0542s0031, Cagra.0551s0003, Cagra.0551s0036, Cagra.0562s0004, Cagra.0562s0042, Cagra.0562s0043, Cagra.0567s0024, Cagra.0568s0023, Cagra.0568s0044, Cagra.0568s0078, Cagra.0568s0090, Cagra.0568s0107,
Cagra.0568s0129, Cagra.0568s0151, Cagra.0568s0168, Cagra.0568s0171, Cagra.0568s0241, Cagra.0569s0014, Cagra.0569s0015, Cagra.0570s0023, Cagra.0578s0081, Cagra.0596s0028, Cagra.0596s0053, Cagra.0596s0055, Cagra.0605s0066, Cagra.0605s0112, Cagra.0613s0007, Cagra.0622s0010, Cagra.0622s0011, Cagra.0635s0032, Cagra.0645s0021, Cagra.0650s0004, Cagra.0650s0005, Cagra.0664s0008, Cagra.0664s0018, Cagra.0664s0075, Cagra.0664s0081,
Cagra.0686s0006, Cagra.0686s0076, Cagra.0716s0008, Cagra.0716s0090, Cagra.0736s0008, Cagra.0736s0023, Cagra.0745s0001, Cagra.0753s0001, Cagra.0799s0026, Cagra.0799s0040, Cagra.0799s0094, Cagra.0804s0010, Cagra.0804s0011, Cagra.0807s0027, Cagra.0820s0004, Cagra.0820s0005, Cagra.0834s0040, Cagra.0844s0040, Cagra.0860s0002, Cagra.0878s0014, Cagra.0887s0010, Cagra.0888s0030, Cagra.0888s0031, Cagra.0891s0005, Cagra.0891s0011,
Cagra.0891s0057, Cagra.0897s0022, Cagra.0897s0028, Cagra.0897s0033, Cagra.0897s0053, Cagra.0897s0068, Cagra.0906s0026, Cagra.0917s0075, Cagra.0925s0027, Cagra.0925s0048, Cagra.0925s0049, Cagra.0925s0072, Cagra.0926s0004, Cagra.0926s0030, Cagra.0926s0045, Cagra.0926s0063, Cagra.0926s0098, Cagra.0926s0099, Cagra.0946s0045, Cagra.0993s0039, Cagra.0993s0094, Cagra.1013s0005, Cagra.1013s0006, Cagra.1013s0020, Cagra.1013s0021,
Cagra.10221s0015, Cagra.10221s0022, Cagra.10304s0023, Cagra.1036s0067, Cagra.1043s0012, Cagra.1043s0013, Cagra.1043s0035, Cagra.10745s0005, Cagra.1078s0017, Cagra.1085s0040, Cagra.1085s0045, Cagra.11216s0002, Cagra.1136s0012, Cagra.1136s0013, Cagra.1150s0035, Cagra.11546s0002, Cagra.1157s0028, Cagra.1189s0043, Cagra.1189s0044, Cagra.11928s0002, Cagra.1194s0018, Cagra.1194s0065, Cagra.12117s0009, Cagra.1211s0001, Cagra.1211s0014,
Cagra.1225s0025, Cagra.1225s0052, Cagra.1225s0085, Cagra.1226s0076, Cagra.1232s0014, Cagra.1255s0005, Cagra.1268s0006, Cagra.1268s0007, Cagra.12963s0007, Cagra.1301s0001, Cagra.1301s0010, Cagra.1305s0023, Cagra.1310s0011, Cagra.13170s0005, Cagra.1317s0019, Cagra.1317s0066, Cagra.1317s0071, Cagra.1336s0022, Cagra.13389s0004, Cagra.1361s0016, Cagra.1361s0045, Cagra.1361s0063, Cagra.1365s0010, Cagra.1365s0011, Cagra.1365s0073,
Cagra.1365s0117, Cagra.13726s0004, Cagra.1378s0005, Cagra.1383s0012, Cagra.1383s0013, Cagra.1393s0004, Cagra.1393s0006, Cagra.14002s0006, Cagra.14108s0003, Cagra.1443s0013, Cagra.1451s0018, Cagra.14813s0005, Cagra.14891s0005, Cagra.15036s0028, Cagra.15036s0029, Cagra.1508s0080, Cagra.1508s0138, Cagra.1508s0142, Cagra.1517s0042, Cagra.15322s0009, Cagra.1535s0021, Cagra.1549s0005, Cagra.1561s0014, Cagra.1561s0024, Cagra.1561s0025,
Cagra.1561s0063, Cagra.1561s0065, Cagra.15822s0014, Cagra.1597s0003, Cagra.1613s0001, Cagra.16178s0003, Cagra.1619s0008, Cagra.1626s0024, Cagra.1626s0025, Cagra.1629s0008, Cagra.1629s0014, Cagra.1629s0043, Cagra.1629s0049, Cagra.1629s0059, Cagra.1642s0012, Cagra.1642s0013, Cagra.1645s0005, Cagra.1655s0003, Cagra.1671s0075, Cagra.1671s0251, Cagra.1671s0252, Cagra.1671s0286, Cagra.1671s0314, Cagra.1671s0387, Cagra.1671s0404,
Cagra.1671s0405, Cagra.1696s0004, Cagra.1696s0055, Cagra.1718s0011, Cagra.1725s0008, Cagra.1725s0096, Cagra.1725s0108, Cagra.1742s0007, Cagra.1742s0009, Cagra.1742s0031, Cagra.1742s0049, Cagra.1757s0015, Cagra.1757s0023, Cagra.18121s0006, Cagra.18121s0007, Cagra.1822s0005, Cagra.1822s0006, Cagra.1822s0068, Cagra.18491s0002, Cagra.1889s0012, Cagra.1889s0013, Cagra.19062s0001, Cagra.19062s0002, Cagra.1914s0018, Cagra.1957s0010,
Cagra.1960s0008, Cagra.1960s0010, Cagra.1961s0001, Cagra.1961s0009, Cagra.1961s0010, Cagra.1961s0039, Cagra.1961s0070, Cagra.1961s0079, Cagra.1961s0096, Cagra.1968s0051, Cagra.1981s0013, Cagra.1986s0004, Cagra.19940s0002, Cagra.1995s0009, Cagra.1995s0012, Cagra.2007s0021, Cagra.2007s0030, Cagra.2007s0054, Cagra.20869s0008, Cagra.20893s0007, Cagra.2093s0006, Cagra.2098s0009, Cagra.2098s0053, Cagra.2098s0054, Cagra.2117s0065,
Cagra.2129s0015, Cagra.2171s0003, Cagra.2175s0037, Cagra.2179s0031, Cagra.2179s0034, Cagra.2179s0037, Cagra.2197s0046, Cagra.21986s0005, Cagra.2231s0002, Cagra.2231s0017, Cagra.2238s0040, Cagra.2238s0050, Cagra.2238s0092, Cagra.2238s0104, Cagra.2238s0105, Cagra.2240s0001, Cagra.2240s0002, Cagra.2240s0009, Cagra.2240s0010, Cagra.2261s0013, Cagra.2306s0025, Cagra.2306s0026, Cagra.23502s0004, Cagra.23502s0005, Cagra.2350s0022,
Cagra.2350s0031, Cagra.2350s0032, Cagra.2350s0033, Cagra.2350s0066, Cagra.2374s0005, Cagra.2374s0006, Cagra.2374s0057, Cagra.2374s0058, Cagra.2383s0002, Cagra.23907s0004, Cagra.23907s0009, Cagra.2418s0034, Cagra.2420s0005, Cagra.2515s0056, Cagra.2515s0057, Cagra.2519s0049, Cagra.2564s0013, Cagra.2622s0001, Cagra.2622s0026, Cagra.2625s0023, Cagra.2625s0028, Cagra.2637s0015, Cagra.2637s0021, Cagra.2653s0001, Cagra.2692s0005,
Cagra.2692s0015, Cagra.2692s0033, Cagra.2848s0042, Cagra.2848s0061, Cagra.2848s0088, Cagra.2864s0003, Cagra.2925s0002, Cagra.2961s0034, Cagra.3055s0010, Cagra.3125s0002, Cagra.3125s0012, Cagra.3126s0012, Cagra.3166s0042, Cagra.3166s0055, Cagra.3262s0017, Cagra.3262s0024, Cagra.3343s0005, Cagra.3346s0026, Cagra.3356s0016, Cagra.3356s0044, Cagra.3356s0045, Cagra.3359s0004, Cagra.3359s0010, Cagra.3366s0017, Cagra.3373s0005,
Cagra.3432s0008, Cagra.3467s0017, Cagra.3474s0005, Cagra.3501s0043, Cagra.3501s0051, Cagra.3501s0072, Cagra.3501s0117, Cagra.3517s0004, Cagra.3517s0051, Cagra.3517s0057, Cagra.3519s0005, Cagra.3519s0006, Cagra.3519s0032, Cagra.3519s0033, Cagra.3542s0009, Cagra.3678s0008, Cagra.3694s0005, Cagra.3744s0004, Cagra.3756s0007, Cagra.3807s0006, Cagra.3823s0015, Cagra.3823s0023, Cagra.4003s0036, Cagra.4031s0010, Cagra.4082s0005,
Cagra.4091s0002, Cagra.4093s0006, Cagra.4153s0019, Cagra.4243s0024, Cagra.4290s0004, Cagra.4290s0009, Cagra.4348s0009, Cagra.4395s0047, Cagra.4395s0053, Cagra.4395s0061, Cagra.4395s0222, Cagra.4396s0002, Cagra.4396s0007, Cagra.4396s0011, Cagra.4396s0075, Cagra.4399s0009, Cagra.4456s0004, Cagra.4553s0003, Cagra.4553s0023, Cagra.4739s0002, Cagra.4739s0006, Cagra.4845s0008, Cagra.4845s0009, Cagra.4894s0033, Cagra.4909s0017,
Cagra.4909s0043, Cagra.4923s0003, Cagra.5070s0021, Cagra.5070s0022, Cagra.5414s0027, Cagra.5476s0004, Cagra.5476s0005, Cagra.5494s0005, Cagra.5588s0013, Cagra.5588s0014, Cagra.5641s0004, Cagra.5641s0005, Cagra.5641s0059, Cagra.5996s0002, Cagra.6011s0012, Cagra.6011s0017, Cagra.6133s0025, Cagra.6133s0026, Cagra.6160s0027, Cagra.6170s0017, Cagra.6211s0003, Cagra.6254s0022, Cagra.6369s0002, Cagra.6369s0003, Cagra.6777s0002,
Cagra.6845s0003, Cagra.6845s0043, Cagra.6845s0066, Cagra.6942s0025, Cagra.6942s0045, Cagra.6943s0030, Cagra.6952s0002, Cagra.7053s0020, Cagra.7094s0008, Cagra.7094s0009, Cagra.7127s0007, Cagra.7167s0001, Cagra.7254s0014, Cagra.7286s0002, Cagra.7654s0007, Cagra.7993s0002, Cagra.8005s0012, Cagra.8005s0018, Cagra.8024s0003, Cagra.8193s0003, Cagra.8632s0014, Cagra.8641s0002, Cagra.8967s0004, Cagra.8996s0014, Cagra.9128s0001,
Cagra.9217s0021, Cagra.9281s0002, Cagra.9514s0002, Cagra.9757s0011
